CDP-diacylglycerol biosynthesis in Chromohalobacter marismortui

Class: Phospholipid metabolism. Proteins placed by automatic annotation (unreviewed entries).

Sub-pathway: CDP-diacylglycerol from sn-glycerol 3-phosphate
Step 1 of 3: glycerol-3-phosphate 1-O-acyltransferase (EC 2.3.1.15). Genes: plsB (C8E00_102258, A0A4R7NT45)
  sn-glycerol 3-phosphate + an acyl-CoA = a 1-acyl-sn-glycero-3-phosphate + CoA [RHEA:15325]
Step 3 of 3: phosphatidate cytidylyltransferase (EC 2.7.7.41). Genes: C8E00_102563 (A0A4R7NUA8)
  a 1,2-diacyl-sn-glycero-3-phosphate + CTP + H(+) = a CDP-1,2-diacyl-sn-glycerol + diphosphate [RHEA:16229]
